Cellular respiration > oxidative phosphorylation > cytochrome c > CCM cytochrome c maturation system (system I) > apocytochrome-heme assembly complex > CcmFc component
Arabidopsis thaliana, MapMan bin assignment (Mercator4 X4, Ensembl Plants 39)

Identifier: 2.4.4.2.5.1
Parent bin: Cellular respiration > oxidative phosphorylation > cytochrome c > CCM cytochrome c maturation system (system I) > apocytochrome-heme assembly complex

Genes assigned to this bin (1):
- YP_009243670
